Ubiquinone biosynthesis in Dokdonella immobilis

Class: Cofactor biosynthesis. Proteins placed by automatic annotation (unreviewed entries).

Member: 4-hydroxybenzoate polyprenyltransferase (EC 2.5.1.39). Genes: ubiA (SAMN05216289_11219, A0A1I4XUX0)
  all-trans-octaprenyl diphosphate + 4-hydroxybenzoate = 4-hydroxy-3-(all-trans-octaprenyl)benzoate + diphosphate [RHEA:27782]
Member: 2-methoxy-6-polyprenyl-1,4-benzoquinol methylase (EC 2.1.1.201); demethylmenaquinone methyltransferase (EC 2.1.1.163). Genes: ubiE (SAMN05216289_13041, A0A1I4ZZG1)
  a 2-methoxy-6-(all-trans-polyprenyl)benzene-1,4-diol + S-adenosyl-L-methionine = a 5-methoxy-2-methyl-3-(all-trans-polyprenyl)benzene-1,4-diol + S-adenosyl-L-homocysteine + H(+) [RHEA:28286]
  a 2-demethylmenaquinol + S-adenosyl-L-methionine = a menaquinol + S-adenosyl-L-homocysteine + H(+) [RHEA:42640]
Member: 3-demethylubiquinol 3-O-methyltransferase (EC 2.1.1.64); 2-polyprenyl-6-hydroxyphenol methylase (EC 2.1.1.222). Genes: ubiG (SAMN05216289_105189, A0A1I4WMX7)
  a 3-demethylubiquinol + S-adenosyl-L-methionine = a ubiquinol + S-adenosyl-L-homocysteine + H(+) [RHEA:44380]
  a 3-(all-trans-polyprenyl)benzene-1,2-diol + S-adenosyl-L-methionine = a 2-methoxy-6-(all-trans-polyprenyl)phenol + S-adenosyl-L-homocysteine + H(+) [RHEA:31411]
Member: 3-demethoxyubiquinol 3-hydroxylase (EC 1.14.99.60). Genes: coq7 (SAMN05216289_108100, A0A1I4X8M7)
  a 5-methoxy-2-methyl-3-(all-trans-polyprenyl)benzene-1,4-diol + AH2 + O2 = a 3-demethylubiquinol + A + H2O [RHEA:50908]
Other members. Genes: SAMN05216289_10631 (A0A1I4WU25), SAMN05216289_10632 (A0A1I4WUM4), ubiK (SAMN05216289_1127, A0A1I4XTS7), ubiJ (SAMN05216289_1153, A0A1I4Y4V3), SAMN05216289_1154 (A0A1I4Y4X3)
